Organism: Dipodomys ordii. Proteins placed by automatic annotation (unreviewed entries).

Member: molybdopterin synthase (EC 2.8.1.12). Genes: Mocs2 (A0A1S3FBJ1)
  2 [molybdopterin-synthase sulfur-carrier protein]-C-terminal-Gly-aminoethanethioate + cyclic pyranopterin phosphate + H2O = molybdopterin + 2 [molybdopterin-synthase sulfur-carrier protein]-C-terminal Gly-Gly + 2 H(+) [RHEA:26333]
Member: molybdopterin molybdotransferase (EC 2.10.1.1); molybdopterin adenylyltransferase (EC 2.7.7.75). Genes: Gphn (A0A1S3F5P9)
  adenylyl-molybdopterin + molybdate = Mo-molybdopterin + AMP + H(+) [RHEA:35047]
  molybdopterin + ATP + H(+) = adenylyl-molybdopterin + diphosphate [RHEA:31331]
Member: cyclic pyranopterin monophosphate synthase (EC 4.6.1.17); GTP 3',8-cyclase (EC 4.1.99.22). Genes: Mocs1 (A0A1S3G8D1)
  (8S)-3',8-cyclo-7,8-dihydroguanosine 5'-triphosphate = cyclic pyranopterin phosphate + diphosphate [RHEA:49580]
  GTP + AH2 + S-adenosyl-L-methionine = (8S)-3',8-cyclo-7,8-dihydroguanosine 5'-triphosphate + 5'-deoxyadenosine + L-methionine + A + H(+) [RHEA:49576]

Pathway: molybdopterin biosynthesis (cofactor biosynthesis) in Dipodomys ordii.
